L-histidine biosynthesis in Rhodoplanes serenus

Class: Amino-acid biosynthesis. Proteins placed by automatic annotation (unreviewed entries).

Sub-pathway: L-histidine from 5-phospho-alpha-D-ribose 1-diphosphate
Step 1 of 9: ATP phosphoribosyltransferase (EC 2.4.2.17). Genes: hisG (RHODGE_RHODGE_02525, A0A3S4BWT7)
  1-(5-phospho-beta-D-ribosyl)-ATP + diphosphate = 5-phospho-alpha-D-ribose 1-diphosphate + ATP [RHEA:18473]
Step 2 of 9: phosphoribosyl-ATP diphosphatase (EC 3.6.1.31). Genes: hisE (RHODGE_RHODGE_01124, A0A447CS12)
  1-(5-phospho-beta-D-ribosyl)-ATP + H2O = 1-(5-phospho-beta-D-ribosyl)-5'-AMP + diphosphate + H(+) [RHEA:22828]
Step 3 of 9: phosphoribosyl-AMP cyclohydrolase (EC 3.5.4.19); phosphoribosyl-ATP diphosphatase (EC 3.6.1.31). Genes: hisI (RHODGE_RHODGE_01950, A0A447CU58)
  1-(5-phospho-beta-D-ribosyl)-5'-AMP + H2O = 1-(5-phospho-beta-D-ribosyl)-5-[(5-phospho-beta-D-ribosylamino)methylideneamino]imidazole-4-carboxamide [RHEA:20049]
  1-(5-phospho-beta-D-ribosyl)-ATP + H2O = 1-(5-phospho-beta-D-ribosyl)-5'-AMP + diphosphate + H(+) [RHEA:22828]
Step 4 of 9: 1-(5-phosphoribosyl)-5-[(5-phosphoribosylamino)methylideneamino]imidazole-4-carboxamide isomerase (EC 5.3.1.16). Genes: hisA (RHODGE_RHODGE_01121, A0A447CRY4)
  1-(5-phospho-beta-D-ribosyl)-5-[(5-phospho-beta-D-ribosylamino)methylideneamino]imidazole-4-carboxamide = 5-[(5-phospho-1-deoxy-D-ribulos-1-ylimino)methylamino]-1-(5-phospho-beta-D-ribosyl)imidazole-4-carboxamide [RHEA:15469]
Step 5 of 9: imidazole glycerol-phosphate synthase (EC 4.3.2.10). Genes: hisF (RHODGE_RHODGE_01123, A0A447CRV6)
  5-[(5-phospho-1-deoxy-D-ribulos-1-ylimino)methylamino]-1-(5-phospho-beta-D-ribosyl)imidazole-4-carboxamide + L-glutamine = D-erythro-1-(imidazol-4-yl)glycerol 3-phosphate + 5-amino-1-(5-phospho-beta-D-ribosyl)imidazole-4-carboxamide + L-glutamate + H(+) [RHEA:24793]
Step 5 of 9: imidazole glycerol-phosphate synthase (EC 4.3.2.10); glutaminase (EC 3.5.1.2). Genes: hisH (RHODGE_RHODGE_01120, A0A447CRX8)
  5-[(5-phospho-1-deoxy-D-ribulos-1-ylimino)methylamino]-1-(5-phospho-beta-D-ribosyl)imidazole-4-carboxamide + L-glutamine = D-erythro-1-(imidazol-4-yl)glycerol 3-phosphate + 5-amino-1-(5-phospho-beta-D-ribosyl)imidazole-4-carboxamide + L-glutamate + H(+) [RHEA:24793]
  L-glutamine + H2O = L-glutamate + NH4(+) [RHEA:15889]
Step 6 of 9: imidazoleglycerol-phosphate dehydratase (EC 4.2.1.19). Genes: hisB (RHODGE_RHODGE_01118, A0A3S4B373)
  D-erythro-1-(imidazol-4-yl)glycerol 3-phosphate = 3-(imidazol-4-yl)-2-oxopropyl phosphate + H2O [RHEA:11040]
Step 7 of 9: histidinol-phosphate transaminase (EC 2.6.1.9). Genes: hisC_2 (RHODGE_RHODGE_03722, A0A447CYZ7)
  L-histidinol phosphate + 2-oxoglutarate = 3-(imidazol-4-yl)-2-oxopropyl phosphate + L-glutamate [RHEA:23744]
Step 9 of 9: histidinol dehydrogenase (EC 1.1.1.23). Genes: hisD (RHODGE_RHODGE_03571, A0A3S4CIZ4)
  L-histidinol + 2 NAD(+) + H2O = L-histidine + 2 NADH + 3 H(+) [RHEA:20641]
